Methionine Metabolism in Anaerobium acetethylicum GluBS11
Subsystem of EMBL GEMs Anaerobium acetethylicum GluBS11, a genome-scale metabolic model of Anaerobium acetethylicum GluBS11. It holds 17 reactions and 9 genes.
The model file names no subsystems; reactions are grouped by the subsystem or pathway that their identifiers have in BiGG, VMH, KEGG or MetaCyc, so a group may be only a fragment of its pathway.

1. 1 2 dihydroxy 3 keto 5 methylthiopentene dioxygenase  2 keto 4 methylthiobutyrate
   O2 + 1 2 dihydroxy 3 keto 5 methylthiopentene => Formate + 2-keto-4-methylthiobutyrate  (cytosol)

2. Homoserine O trans acetylase, EC 2.3.1.31
   Acetyl-CoA + L-Homoserine <=> CoA + O Acetyl L homoserine  (cytosol)
   Genes: WP_091229514.1

3. O acetylhomoserine  thiol  lyase, EC 2.5.1.49
   Hydrogen sulfide + O Acetyl L homoserine => Acetate + H+ + L-Homocysteine  (cytosol)
   Genes: WP_091229514.1 or WP_091229858.1 or WP_091236753.1

4. Methionine synthase, EC 2.1.1.13
   5-Methyltetrahydrofolate + L-Homocysteine => H+ + L-Methionine + 5,6,7,8-Tetrahydrofolate  (cytosol)
   Genes: WP_091229160.1

5. Methionine adenosyltransferase, EC 2.5.1.6
   ATP + H2O + L-Methionine => S-Adenosyl-L-methionine + Phosphate + Diphosphate  (cytosol)
   Genes: WP_091236761.1

6. Cytosine 5 methyltransferase, EC 2.1.1.37
   S-Adenosyl-L-methionine + Cytosine <=> S-Adenosyl-L-homocysteine + H+ + 5-Methylcytosine  (cytosol)

7. S-adenosylhomocysteine nucleosidase, EC 3.2.2.9
   S-Adenosyl-L-homocysteine + H2O => Adenine + S-Ribosyl-L-homocysteine  (cytosol)
   Genes: WP_091231481.1

8. S-ribosylhomocysteine cleavage enzyme, EC 4.4.1.21
   S-Ribosyl-L-homocysteine => 4,5-dihydroxy-2,3-pentanedione + L-Homocysteine  (cytosol)
   Genes: WP_091229257.1

9. 4,5-dihydroxy-2,3-pentanedione cyclization (spontaneous)
   4,5-dihydroxy-2,3-pentanedione => (2R,4S)-2-methyl-2,4-dihydroxydihydrofuran-3-one  (cytosol)
   Genes: none (spontaneous)

10. (2R,4S)-2-methyl-2,3,3,4-tetrahydroxytetrahydrofuran synthesis (spontaneous)
   H2O + (2R,4S)-2-methyl-2,4-dihydroxydihydrofuran-3-one => (2R,4S)-2-methyl-2,3,3,4-tetrahydroxytetrahydrofuran  (cytosol)
   Genes: none (spontaneous)

11. Metb1, EC 2.5.1.48
   L-Cysteine + O Acetyl L homoserine => Acetate + L-Cystathionine + H+  (cytosol)
   Genes: WP_091236753.1

12. Cystathionine g lyase, EC 4.4.1.1
   L-Cystathionine + H2O => 2-Oxobutanoate + L-Cysteine + Ammonium  (cytosol)
   Genes: WP_091236753.1

13. O-succinylhomoserine lyase (L-cysteine), EC 2.5.1.48
   L-Cysteine + O-Succinyl-L-homoserine => L-Cystathionine + H+ + Succinate  (cytosol)
   Genes: WP_091229514.1 or WP_091236753.1

14. Cystathionine b-lyase, EC 4.4.1.8
   L-Cystathionine + H2O => L-Homocysteine + Ammonium + Pyruvate  (cytosol)
   Genes: WP_091236753.1 or WP_091236754.1

15. Homoserine O-succinyltransferase, EC 2.3.1.46
   L-Homoserine + Succinyl-CoA => CoA + O-Succinyl-L-homoserine  (cytosol)
   Genes: WP_091233269.1

16. O-succinylhomoserine lyase (H2S), EC 2.5.1.48
   Hydrogen sulfide + O-Succinyl-L-homoserine => H+ + L-Homocysteine + Succinate  (cytosol)
   Genes: WP_091229514.1 or WP_091236753.1

17. O succinylhomoserine lyase  elimination   reversible, EC 4.2.99.9
   H2O + O-Succinyl-L-homoserine => 2-Oxobutanoate + H+ + Ammonium + Succinate  (cytosol)
   Genes: WP_091236753.1